A KEGG organism pathway
Organism: Actinomyces lilanjuaniae (Prokaryotes > Bacteria > Actinomycetota > Actinomyces)
Projected from a reference pathway through KEGG orthologs, so not all of it need apply to this organism.
Only part of this genome's gene assignments is listed here.

Reaction sequence 1 (genes listed for only part of it):
(1) Pantothenate => D-4'-Phosphopantothenate. Reaction R03018.
(2) D-4'-Phosphopantothenate => (R)-4'-Phosphopantothenoyl-L-cysteine. CTP + D-4'-Phosphopantothenate + L-Cysteine <=> CMP + Diphosphate + (R)-4'-Phosphopantothenoyl-L-cysteine (R04231, EC 6.3.2.5). Catalysed by phosphopantothenoylcysteine decarboxylase / phosphopantothenate---cysteine ligase: D5R93_06450.
(3) (R)-4'-Phosphopantothenoyl-L-cysteine => Pantetheine 4'-phosphate. (R)-4'-Phosphopantothenoyl-L-cysteine <=> Pantetheine 4'-phosphate + CO2 (R03269, EC 4.1.1.36). Catalysed by phosphopantothenoylcysteine decarboxylase / phosphopantothenate---cysteine ligase: D5R93_06450.
(4) Pantetheine 4'-phosphate <=> Dephospho-CoA. ATP + Pantetheine 4'-phosphate <=> Diphosphate + Dephospho-CoA (R03035, EC 2.7.7.3). Catalysed by pantetheine-phosphate adenylyltransferase: D5R93_08355.
(5) Dephospho-CoA => CoA. Reaction R00130.

Further reactions:
  3-Methyl-2-oxobutanoic acid => 2-Dehydropantoate. 5,10-Methylenetetrahydrofolate + 3-Methyl-2-oxobutanoic acid + H2O <=> Tetrahydrofolate + 2-Dehydropantoate (R01226, EC 2.1.2.11). Catalysed by 3-methyl-2-oxobutanoate hydroxymethyltransferase: panB (D5R93_06000).
  L-Valine <=> 3-Methyl-2-oxobutanoic acid. L-Valine + 2-Oxoglutarate <=> 3-Methyl-2-oxobutanoic acid + L-Glutamate (R01214, EC 2.6.1.42). Catalysed by branched-chain amino acid aminotransferase: D5R93_09030.
  Pyruvate => (S)-2-Acetolactate. (S)-2-Acetolactate + CO2 <=> 2 Pyruvate (R00226, EC 2.2.1.6). Catalysed by acetolactate synthase I/III small subunit: ilvN (D5R93_09045).
  (S)-2-Acetolactate => (R)-2,3-Dihydroxy-3-methylbutanoate. (R)-2,3-Dihydroxy-3-methylbutanoate + NADP+ <=> (S)-2-Acetolactate + NADPH + H+ (R04439, EC 1.1.1.86). Catalysed by ketol-acid reductoisomerase: ilvC (D5R93_09040).

The pathway described above: Pantothenate and CoA biosynthesis - Actinomyces lilanjuaniae
KEGG pathway alil00770
Class: Metabolism > Metabolism of cofactors and vitamins

Modules complete in this genome:
  Coenzyme A biosynthesis, pantothenate => CoA (M00120)
